# Fatty acid degradation - Chryseobacterium camelliae
KEGG pathway ccab00071
Organism: Chryseobacterium camelliae (Prokaryotes > Bacteria > Bacteroidota > Chryseobacterium)
Derived from the reference map by orthology, which does not show that the pathway is active here.
Class: Metabolism > Lipid metabolism

Reactions:
  (S)-3-Hydroxyhexadecanoyl-CoA <=> 3-Oxopalmitoyl-CoA. (S)-3-Hydroxyhexadecanoyl-CoA + NAD+ <=> 3-Oxopalmitoyl-CoA + NADH + H+ (R04737, EC 1.1.1.35). Catalysed by 3-hydroxyacyl-CoA dehydrogenase: PFY12_01670.
  3-Oxopalmitoyl-CoA <=> Tetradecanoyl-CoA + Acetyl-CoA. Tetradecanoyl-CoA + Acetyl-CoA <=> CoA + 3-Oxopalmitoyl-CoA (R03991, EC 2.3.1.16). Catalysed by acetyl-CoA acyltransferase: PFY12_01665.
  (S)-3-Hydroxytetradecanoyl-CoA <=> 3-Oxotetradecanoyl-CoA. (S)-3-Hydroxytetradecanoyl-CoA + NAD+ <=> 3-Oxotetradecanoyl-CoA + NADH (R04739, EC 1.1.1.35). Catalysed by 3-hydroxyacyl-CoA dehydrogenase: PFY12_01670.
  3-Oxotetradecanoyl-CoA <=> Lauroyl-CoA + Acetyl-CoA. Lauroyl-CoA + Acetyl-CoA <=> CoA + 3-Oxotetradecanoyl-CoA (R03858, EC 2.3.1.16). Catalysed by acetyl-CoA acyltransferase: PFY12_01665.
  (S)-3-Hydroxydodecanoyl-CoA <=> 3-Oxododecanoyl-CoA. (S)-3-Hydroxydodecanoyl-CoA + NAD+ <=> 3-Oxododecanoyl-CoA + NADH + H+ (R04741, EC 1.1.1.35). Catalysed by 3-hydroxyacyl-CoA dehydrogenase: PFY12_01670.
  3-Oxododecanoyl-CoA <=> Decanoyl-CoA + Acetyl-CoA. Decanoyl-CoA + Acetyl-CoA <=> CoA + 3-Oxododecanoyl-CoA (R04742, EC 2.3.1.16). Catalysed by acetyl-CoA acyltransferase: PFY12_01665.
  (S)-Hydroxydecanoyl-CoA <=> 3-Oxodecanoyl-CoA. (S)-Hydroxydecanoyl-CoA + NAD+ <=> 3-Oxodecanoyl-CoA + NADH + H+ (R04743, EC 1.1.1.35). Catalysed by 3-hydroxyacyl-CoA dehydrogenase: PFY12_01670.
  3-Oxodecanoyl-CoA <=> Octanoyl-CoA + Acetyl-CoA. Octanoyl-CoA + Acetyl-CoA <=> CoA + 3-Oxodecanoyl-CoA (R03778, EC 2.3.1.16). Catalysed by acetyl-CoA acyltransferase: PFY12_01665.
  (S)-3-Hydroxyoctanoyl-CoA <=> 3-Oxooctanoyl-CoA. (S)-3-Hydroxyoctanoyl-CoA + NAD+ <=> 3-Oxooctanoyl-CoA + NADH + H+ (R04745, EC 1.1.1.35). Catalysed by 3-hydroxyacyl-CoA dehydrogenase: PFY12_01670.
  3-Oxooctanoyl-CoA <=> Hexanoyl-CoA + Acetyl-CoA. Hexanoyl-CoA + Acetyl-CoA <=> CoA + 3-Oxooctanoyl-CoA (R04747, EC 2.3.1.16). Catalysed by acetyl-CoA acyltransferase: PFY12_01665.
  (S)-Hydroxyhexanoyl-CoA <=> 3-Oxohexanoyl-CoA. (S)-Hydroxyhexanoyl-CoA + NAD+ <=> 3-Oxohexanoyl-CoA + NADH + H+ (R04748, EC 1.1.1.35). Catalysed by 3-hydroxyacyl-CoA dehydrogenase: PFY12_01670.
  3-Oxohexanoyl-CoA <=> Butanoyl-CoA + Acetyl-CoA. Acetyl-CoA + Butanoyl-CoA <=> CoA + 3-Oxohexanoyl-CoA (R01177, EC 2.3.1.16, 2.3.1.9). Catalysed by acetyl-CoA C-acetyltransferase: PFY12_02650, PFY12_10480; acetyl-CoA acyltransferase: PFY12_01665.
  (S)-3-Hydroxybutanoyl-CoA <=> Acetoacetyl-CoA. (S)-3-Hydroxybutanoyl-CoA + NAD+ <=> Acetoacetyl-CoA + NADH + H+ (R01975, EC 1.1.1.35). Catalysed by 3-hydroxyacyl-CoA dehydrogenase: PFY12_01670.
  Acetoacetyl-CoA <=> Acetyl-CoA. 2 Acetyl-CoA <=> CoA + Acetoacetyl-CoA (R00238, EC 2.3.1.16, 2.3.1.9). Catalysed by acetyl-CoA C-acetyltransferase: PFY12_02650, PFY12_10480; acetyl-CoA acyltransferase: PFY12_01665.
  Hexadecanoic acid <=> Palmitoyl-CoA. ATP + Hexadecanoic acid + CoA <=> AMP + Palmitoyl-CoA + Diphosphate (R01280, EC 6.2.1.3). Catalysed by long-chain-fatty-acid---CoA ligase: PFY12_04380, PFY12_15280.
  Glutaryl-CoA => Crotonoyl-CoA. Glutaryl-CoA + FAD <=> FADH2 + Crotonoyl-CoA + CO2 (R02487, EC 1.3.8.6). Catalysed by glutaryl-CoA dehydrogenase: PFY12_01265, PFY12_08500.
  Primary alcohol <=> Aldehyde. Primary alcohol + NAD+ <=> Aldehyde + NADH + H+ (R00623, EC 1.1.1.1). Catalysed by alcohol dehydrogenase, propanol-preferring: PFY12_04820.

Modules complete in this genome:
  beta-Oxidation, acyl-CoA synthesis (M00086)
